Organism: Plasmodium chabaudi chabaudi. Proteins placed by automatic annotation (unreviewed entries).

Sub-pathway: L-glutamate from 2-oxoglutarate and L-glutamine (NAD(+) route)
Step 1 of 1: glutamate synthase (NADH) (EC 1.4.1.14). Genes: PCHAS_1010400 (A0A4V0K1X6)
  2 L-glutamate + NAD(+) = L-glutamine + 2-oxoglutarate + NADH + H(+) [RHEA:13753]

Pathway: L-glutamate biosynthesis via GLT pathway (amino-acid biosynthesis) in Plasmodium chabaudi chabaudi.
